Organism: Aquimarina algicola. Proteins placed by automatic annotation (unreviewed entries).

Member: tRNA (guanine(46)-N(7))-methyltransferase (EC 2.1.1.33). Genes: trmB (FHK87_07970, A0A504JL86)
  guanosine(46) in tRNA + S-adenosyl-L-methionine = N(7)-methylguanosine(46) in tRNA + S-adenosyl-L-homocysteine [RHEA:42708]

Pathway: N(7)-methylguanine-tRNA biosynthesis (trna modification) in Aquimarina algicola.
